Organism: Pseudorhodobacter antarcticus. Proteins placed by automatic annotation (unreviewed entries).

Sub-pathway: AMP from ADP
Step 1 of 1: adenylate kinase (EC 2.7.4.3). Genes: adk (SAMN05216227_100962, A0A1H8ERA8), adk (SAMN05216227_1009107, A0A1H8ETS8)
  AMP + ATP = 2 ADP [RHEA:12973]

Sub-pathway: AMP from adenine
Step 1 of 1: adenine phosphoribosyltransferase (EC 2.4.2.7). Genes: apt (SAMN05216227_100214, A0A1H8AVF7)
  AMP + diphosphate = 5-phospho-alpha-D-ribose 1-diphosphate + adenine [RHEA:16609]

Pathway: AMP biosynthesis via salvage pathway (purine metabolism) in Pseudorhodobacter antarcticus.
